ecModel_batch (Yeast-Species-GEMs, ec_Naumovozyma_castellii_GEM): Oxidative phosphorylation
Organism: Naumovozyma castellii
12 reactions and 10 genes.

- ATP [cytoplasm] + H2O [cytoplasm] => ADP [cytoplasm] + H+ [extracellular] + phosphate [cytoplasm]. ATPase, cytosolic (EC 3.6.1.5, 3.6.3.6), encoded by YND1.
- diphosphate + H2O => H+ + 2 phosphate in the cytoplasm. inorganic diphosphatase (EC 3.6.1.1), encoded by IPP1.
- diphosphate + H2O => H+ + 2 phosphate in the mitochondrion. inorganic diphosphatase (EC 3.6.1.1), encoded by PPA2.
- farnesyl diphosphate [mitochondrion] + ferroheme b [mitochondrion] + H2O [mitochondrion] + 8.4175e-05 prot_G0VC94 [cytoplasm] => diphosphate [mitochondrion] + heme o [mitochondrion]. Heme O synthase (No1), encoded by COX10.
- succinate + ubiquinone-6 => pmet_r_1021 in the mitochondrion. succinate dehydrogenase (ubiquinone-6) (arm), encoded by (SDH4 and YJL045W and SDH3 and SDH2) or (SDH4 and SDH3 and SDH1 and SDH2) or (SHH4 and YJL045W and SDH3 and SDH2).
- pmet_r_1021 [mitochondrion] + 1.6633e-06 prot_G0V686 [cytoplasm] + 1.6633e-06 prot_G0VBS2 [cytoplasm] + 1.6633e-06 prot_G0VDL6 [cytoplasm] => fumarate [mitochondrion] + ubiquinol-6 [mitochondrion]. succinate dehydrogenase (ubiquinone-6) (No1), encoded by SDH4 and SDH3 and SDH2.
- fumarate + ubiquinol-6 => pmet_r_1021_REV in the mitochondrion. succinate dehydrogenase (ubiquinone-6) (reversible) (arm), encoded by (SDH4 and YJL045W and SDH3 and SDH2) or (SDH4 and SDH3 and SDH1 and SDH2) or (SHH4 and YJL045W and SDH3 and SDH2).
- 4.6296e-06 prot_G0V686 [cytoplasm] + 4.6296e-06 prot_G0VBS2 [cytoplasm] + 4.6296e-06 prot_G0VDL6 [cytoplasm] + pmet_r_1021_REV [mitochondrion] => succinate [mitochondrion] + ubiquinone-6 [mitochondrion]. succinate dehydrogenase (ubiquinone-6) (reversible) (No1), encoded by SDH4 and SDH3 and SDH2.
- 4.6296e-06 prot_G0V686 [cytoplasm] + 4.6296e-06 prot_G0VBS2 [cytoplasm] + 4.6296e-06 prot_G0VDL6 [cytoplasm] + 4.6296e-06 prot_G0VGU5 [cytoplasm] + pmet_r_1021_REV [mitochondrion] => succinate [mitochondrion] + ubiquinone-6 [mitochondrion]. succinate dehydrogenase (ubiquinone-6) (reversible) (No2), encoded by SDH4 and SDH3 and SDH1 and SDH2.
- 4.6296e-06 prot_G0V686 [cytoplasm] + 4.6296e-06 prot_G0VDL6 [cytoplasm] + pmet_r_1021_REV [mitochondrion] => succinate [mitochondrion] + ubiquinone-6 [mitochondrion]. succinate dehydrogenase (ubiquinone-6) (reversible) (No3), encoded by SDH3 and SDH2.
- pmet_r_1021 [mitochondrion] + 1.6633e-06 prot_G0V686 [cytoplasm] + 1.6633e-06 prot_G0VBS2 [cytoplasm] + 1.6633e-06 prot_G0VDL6 [cytoplasm] + 1.6633e-06 prot_G0VGU5 [cytoplasm] => fumarate [mitochondrion] + ubiquinol-6 [mitochondrion]. succinate dehydrogenase (ubiquinone-6) (No2), encoded by SDH4 and SDH3 and SDH1 and SDH2.
- pmet_r_1021 [mitochondrion] + 1.6633e-06 prot_G0V686 [cytoplasm] + 1.6633e-06 prot_G0VDL6 [cytoplasm] => fumarate [mitochondrion] + ubiquinol-6 [mitochondrion]. succinate dehydrogenase (ubiquinone-6) (No3), encoded by SDH3 and SDH2.

Genes: YND1, IPP1, PPA2, COX10, SDH4, YJL045W, SDH3, SDH2, SDH1, SHH4